L-leucine biosynthesis in Runella slithyformis DSM 19594

Class: Amino-acid biosynthesis. Proteins placed by automatic annotation (unreviewed entries).

Sub-pathway: L-leucine from 3-methyl-2-oxobutanoate
Step 2 of 4: 3-isopropylmalate dehydratase (EC 4.2.1.33). Genes: Runsl_0746 (A0A7U3ZH91), Runsl_0745 (A0A7U4E468)
  (2R,3S)-3-isopropylmalate = (2S)-2-isopropylmalate [RHEA:32287]
Step 3 of 4: 3-isopropylmalate dehydrogenase (EC 1.1.1.85). Genes: leuB (Runsl_0742, A0A7U3ZH96)
  (2R,3S)-3-isopropylmalate + NAD(+) = 4-methyl-2-oxopentanoate + CO2 + NADH [RHEA:32271]
Step 4 of 4: branched-chain-amino-acid transaminase (EC 2.6.1.42). Genes: Runsl_3138 (A0A7U3ZLP9)
  L-valine + 2-oxoglutarate = 3-methyl-2-oxobutanoate + L-glutamate [RHEA:24813]
  L-isoleucine + 2-oxoglutarate = (S)-3-methyl-2-oxopentanoate + L-glutamate [RHEA:24801]
  L-leucine + 2-oxoglutarate = 4-methyl-2-oxopentanoate + L-glutamate [RHEA:18321]
